EMBL GEMs Legionella jordanis BL 540: Citric Acid Cycle
Organism: Legionella jordanis BL 540
11 reactions and 15 genes.
The model file names no subsystems; reactions are grouped by the subsystem or pathway that their identifiers have in BiGG, VMH, KEGG or MetaCyc, so a group may be only a fragment of its pathway.

1. Oxoglutarate dehydrogenase (dihydrolipoamide S-succinyltransferase) (AKGDb), EC 2.3.1.61
   CoA + S Succinyldihydrolipoamide -> Succinyl-CoA + Dihydrolipoamide  (cytosol)
   Genes: WP_058471860.1

2. Succinyl-CoA synthetase (ADP-forming) (SUCOAS), EC 6.2.1.5
   ATP + CoA + Succinate <-> ADP + Phosphate + Succinyl-CoA  (cytosol)
   Genes: WP_058471861.1 and WP_058471862.1

3. Fumarase (FUM), EC 4.2.1.2
   Fumarate + H2O <-> L-Malate  (cytosol)
   Genes: WP_058471670.1

4. Malate dehydrogenase (MDH), EC 1.1.1.37
   L-Malate + NAD+ <-> H+ + NADH + Oxaloacetate  (cytosol)
   Genes: WP_058471142.1

5. Citrate synthase (CS), EC 2.3.3.3
   Acetyl-CoA + H2O + Oxaloacetate -> Citrate + CoA + H+  (cytosol)
   Genes: WP_058470025.1

6. Aconitase (ACONT), EC 4.2.1.3
   Citrate <-> Isocitrate  (cytosol)
   Genes: WP_058470829.1

7. Aconitase (half-reaction B, Isocitrate hydro-lyase) (ACONTb), EC 4.2.1.3
   Cis-Aconitate + H2O <-> Isocitrate  (cytosol)
   Genes: WP_058470829.1

8. Isocitrate dehydrogenase (NADP) (ICDHyr), EC 1.1.1.42
   Isocitrate + NADP+ <-> 2-Oxoglutarate + CO2 + NADPH  (cytosol)
   Genes: WP_058469869.1

9. 2-Oxogluterate dehydrogenase (AKGDH), EC 2.3.1.61
   2-Oxoglutarate + CoA + NAD+ -> CO2 + NADH + Succinyl-CoA  (cytosol)
   Genes: (WP_058470038.1 and WP_058471859.1 and WP_058471860.1) or (WP_058471618.1 and WP_058471859.1 and WP_058471860.1)

10. Aconitase (half-reaction A, Citrate hydro-lyase) (ACONTa), EC 4.2.1.3
   Citrate <-> Cis-Aconitate + H2O  (cytosol)
   Genes: WP_058470829.1

11. Succinate dehydrogenase (SUCD1), EC 1.3.5.1
   FADH2 + Fumarate -> FAD + Succinate  (cytosol)
   Genes: WP_058471855.1 and WP_058471856.1 and WP_058471857.1 and WP_058471858.1

Genes: WP_058470829.1, WP_058471860.1, WP_058470038.1, WP_058471859.1, WP_058471618.1, WP_058470025.1, WP_058471670.1, WP_058469869.1, WP_058471142.1, WP_058471855.1, WP_058471856.1, WP_058471857.1, WP_058471858.1, WP_058471861.1, WP_058471862.1